One subsystem of 1982626.4 (emmamglass/ProbioticsAndWomensHealth), a genome-scale metabolic model of Faecalibacillus intestinalis: 4 reactions and 11 genes.
The model file names no subsystems; reactions are grouped by the subsystem or pathway that their identifiers have in BiGG, VMH, KEGG or MetaCyc, so a group may be only a fragment of its pathway.
The model names genes by KEGG entries, such as erm:EYR00_13180. These are probably homologs, not this organism's own genes.

1. ATP:carbamate phosphotransferase, EC 2.7.2.2
   Carbamate + ATP <-> ADP + Carbamoylphosphate  (cytosol)
   Genes: erm:EYR00_13180 or haxi:HAALTHF_04080n or erm:EYR00_13175 or erm:EYR00_13185

2. ethylnitronate:oxygen 2-oxidoreductase (nitrite-forming), EC 1.13.12.16
   Ethylnitronate + O2 + H+ + FMNH2 <-> Nitrite + H2O + FMN + Acetaldehyde  (cytosol)
   Genes: cbi:CLJ_B3935 or ipo:Ilyop_2254 or abut:Ami103574_14870 or bao:BAMF_2926

3. ammonium-hydroxide:NADP+ oxidoreductase, EC 1.7.1.4
   3 NADH + 4 H+ + Nitrite -> NH4OH + H2O + 3 NAD  (cytosol)
   Genes: fva:FV113G1_06790

4. reduced ferredoxin:dinitrogen oxidoreductase (ATP-hydrolysing), EC 1.18.6.1
   N2 + 16 H2O + 16 ATP + 8 Reducedferredoxin <-> H2 + 16 ADP + 16 Phosphate + 2 NH3 + 6 H+ + 8 Oxidizedferredoxin  (cytosol)
   Genes: rca:Rcas_4043 or gsn:YC6258_01910

Subsystem: Nitrogen metabolism